Regulon: Gorai.008G155200 targets
Species: Gossypium raimondii
Database: PlantRegMap
Method: promoter scan with the factor's binding motif, no further support

Genes with the motif in their promoter (808):
Gorai.009G272200, Gorai.005G103700, Gorai.002G235500, Gorai.013G163400, Gorai.009G170500, Gorai.002G170000, Gorai.004G205700, Gorai.001G273300, Gorai.007G305500, Gorai.005G232800, Gorai.009G198000, Gorai.006G125800, Gorai.009G129900, Gorai.011G256100, Gorai.009G281300, Gorai.012G060400, Gorai.003G167800, Gorai.007G224100, Gorai.005G215500, Gorai.002G126700, Gorai.005G178000, Gorai.011G065100, Gorai.001G038100, Gorai.011G238800, Gorai.011G071000,
Gorai.N002900, Gorai.005G215700, Gorai.004G287200, Gorai.013G193800, Gorai.009G001100, Gorai.002G037900, Gorai.002G121400, Gorai.006G207900, Gorai.006G228100, Gorai.013G243100, Gorai.007G364900, Gorai.004G134100, Gorai.004G268500, Gorai.004G063000, Gorai.007G118000, Gorai.012G015600, Gorai.011G292300, Gorai.002G022100, Gorai.001G260600, Gorai.008G167600, Gorai.009G058800, Gorai.010G148700, Gorai.011G070700, Gorai.006G049000, Gorai.008G277400,
Gorai.002G095100, Gorai.011G032000, Gorai.001G254000, Gorai.005G023800, Gorai.004G073800, Gorai.002G163200, Gorai.007G263200, Gorai.008G079700, Gorai.004G192400, Gorai.004G090500, Gorai.011G102400, Gorai.009G047700, Gorai.005G240100, Gorai.002G198200, Gorai.008G234800, Gorai.007G202900, Gorai.009G189500, Gorai.008G145400, Gorai.011G012300, Gorai.007G224500, Gorai.012G022600, Gorai.009G343500, Gorai.008G022800, Gorai.010G150100, Gorai.002G054100,
Gorai.001G146200, Gorai.009G235700, Gorai.008G209600, Gorai.008G035400, Gorai.011G069700, Gorai.003G009700, Gorai.007G015000, Gorai.001G025300, Gorai.008G072400, Gorai.002G174500, Gorai.008G172700, Gorai.008G165800, Gorai.002G234600, Gorai.004G071200, Gorai.006G183400, Gorai.012G168600, Gorai.005G242700, Gorai.009G213100, Gorai.008G280000, Gorai.008G072600, Gorai.013G085000, Gorai.004G178400, Gorai.007G317800, Gorai.013G079900, Gorai.001G208300,
Gorai.004G035800, Gorai.001G224100, Gorai.007G135900, Gorai.003G080600, Gorai.007G295900, Gorai.005G043600, Gorai.009G010900, Gorai.002G177200, Gorai.008G009600, Gorai.006G006100, Gorai.004G181100, Gorai.011G245100, Gorai.011G231400, Gorai.008G267200, Gorai.012G063300, Gorai.011G164300, Gorai.003G073300, Gorai.007G116700, Gorai.007G093400, Gorai.011G182000, Gorai.004G013900, Gorai.005G153400, Gorai.001G229700, Gorai.004G219500, Gorai.010G045300,
Gorai.012G074100, Gorai.010G144100, Gorai.002G047100, Gorai.007G193100, Gorai.005G263900, Gorai.008G073200, Gorai.011G125000, Gorai.002G226500, Gorai.006G139700, Gorai.003G137100, Gorai.001G094800, Gorai.012G067600, Gorai.004G020600, Gorai.007G046900, Gorai.007G049300, Gorai.007G096200, Gorai.001G162600, Gorai.005G223900, Gorai.013G146300, Gorai.008G040000, Gorai.002G266900, Gorai.010G161500, Gorai.012G132200, Gorai.004G062000, Gorai.N015800,
Gorai.008G260300, Gorai.005G191400, Gorai.004G110200, Gorai.009G351500, Gorai.004G238500, Gorai.007G300000, Gorai.001G140800, Gorai.001G145500, Gorai.004G009100, Gorai.007G353100, Gorai.005G265900, Gorai.013G230700, Gorai.012G171600, Gorai.009G418500, Gorai.013G270300, Gorai.013G085200, Gorai.007G290500, Gorai.002G201900, Gorai.011G257700, Gorai.007G188900, Gorai.012G021700, Gorai.006G253100, Gorai.008G077700, Gorai.011G284800, Gorai.008G072500,
Gorai.011G006800, Gorai.013G258800, Gorai.009G115100, Gorai.007G372500, Gorai.004G001800, Gorai.010G053300, Gorai.008G255500, Gorai.002G184600, Gorai.009G041700, Gorai.002G227600, Gorai.006G267000, Gorai.008G283200, Gorai.008G092500, Gorai.009G399800, Gorai.009G440400, Gorai.007G040100, Gorai.010G245300, Gorai.001G056700, Gorai.012G082800, Gorai.006G100800, Gorai.002G063000, Gorai.002G148800, Gorai.011G266400, Gorai.007G221600, Gorai.005G064100,
Gorai.003G035300, Gorai.004G241200, Gorai.010G095300, Gorai.009G348500, Gorai.011G022800, Gorai.013G120600, Gorai.004G084400, Gorai.005G238200, Gorai.005G250400, Gorai.012G090800, Gorai.002G216600, Gorai.008G144400, Gorai.004G206300, Gorai.002G069200, Gorai.001G220400, Gorai.010G172400, Gorai.003G185400, Gorai.006G235000, Gorai.010G164700, Gorai.008G247800, Gorai.012G094600, Gorai.010G243000, Gorai.011G049600, Gorai.003G081900, Gorai.007G313800,
Gorai.007G089200, Gorai.008G112100, Gorai.010G087700, Gorai.009G057200, Gorai.007G168200, Gorai.012G111300, Gorai.002G246800, Gorai.006G226200, Gorai.010G112600, Gorai.006G102600, Gorai.009G198100, Gorai.010G243400, Gorai.007G050300, Gorai.002G097800, Gorai.013G140600, Gorai.012G000300, Gorai.009G416500, Gorai.002G018400, Gorai.012G091100, Gorai.009G033200, Gorai.013G100800, Gorai.011G043100, Gorai.011G079500, Gorai.006G198100, Gorai.008G200800,
Gorai.002G047900, Gorai.011G202200, Gorai.006G120800, Gorai.011G203000, Gorai.010G070500, Gorai.005G253900, Gorai.008G118200, Gorai.002G113800, Gorai.009G267200, Gorai.007G132800, Gorai.009G252900, Gorai.001G157700, Gorai.013G039900, Gorai.013G172000, Gorai.005G257800, Gorai.001G105600, Gorai.005G141700, Gorai.009G344700, Gorai.004G156200, Gorai.N018700, Gorai.010G108400, Gorai.010G187500, Gorai.008G201800, Gorai.013G217100, Gorai.004G234600,
Gorai.006G150800, Gorai.002G211600, Gorai.009G074300, Gorai.007G251300, Gorai.004G112400, Gorai.005G063500, Gorai.004G257100, Gorai.001G275200, Gorai.008G043000, Gorai.005G092900, Gorai.008G283700, Gorai.008G264300, Gorai.001G031100, Gorai.007G091400, Gorai.004G004800, Gorai.010G217500, Gorai.013G137100, Gorai.008G296600, Gorai.005G262900, Gorai.011G144100, Gorai.002G012700, Gorai.006G008500, Gorai.003G163100, Gorai.006G108700, Gorai.009G166600,
Gorai.012G093400, Gorai.001G263800, Gorai.009G005200, Gorai.007G085900, Gorai.010G030600, Gorai.006G006200, Gorai.009G098200, Gorai.005G206600, Gorai.003G031300, Gorai.007G101300, Gorai.003G133200, Gorai.013G202100, Gorai.006G176300, Gorai.007G336100, Gorai.009G092600, Gorai.008G114700, Gorai.007G363800, Gorai.008G123100, Gorai.009G054500, Gorai.009G086800, Gorai.011G295200, Gorai.008G231100, Gorai.011G033200, Gorai.009G212500, Gorai.011G248700,
Gorai.008G179500, Gorai.007G279400, Gorai.004G114900, Gorai.011G111800, Gorai.007G251000, Gorai.003G004500, Gorai.006G037000, Gorai.013G168600, Gorai.004G029400, Gorai.002G119800, Gorai.013G111700, Gorai.007G015100, Gorai.012G020000, Gorai.004G158500, Gorai.007G094300, Gorai.011G001200, Gorai.006G110200, Gorai.010G255100, Gorai.004G071900, Gorai.004G068800, Gorai.003G166900, Gorai.012G055900, Gorai.006G099700, Gorai.004G279700, Gorai.001G190300,
Gorai.011G094800, Gorai.009G415300, Gorai.010G130100, Gorai.004G177600, Gorai.013G100700, Gorai.009G322700, Gorai.013G139900, Gorai.013G241500, Gorai.003G021100, Gorai.013G063200, Gorai.007G208500, Gorai.009G084800, Gorai.013G016600, Gorai.010G204400, Gorai.001G156900, Gorai.002G144400, Gorai.007G209500, Gorai.002G086400, Gorai.003G074700, Gorai.011G209600, Gorai.007G004900, Gorai.006G009600, Gorai.008G049200, Gorai.008G085200, Gorai.008G179900,
Gorai.011G154200, Gorai.008G200600, Gorai.001G203800, Gorai.012G125100, Gorai.002G143100, Gorai.003G135200, Gorai.008G134900, Gorai.011G235800, Gorai.005G238300, Gorai.003G040500, Gorai.012G052600, Gorai.013G093400, Gorai.001G120300, Gorai.005G263400, Gorai.010G155900, Gorai.011G013300, Gorai.005G069900, Gorai.009G038900, Gorai.005G015200, Gorai.003G134300, Gorai.008G049100, Gorai.001G109300, Gorai.001G062400, Gorai.011G296100, Gorai.001G062200,
Gorai.011G075600, Gorai.008G220000, Gorai.001G254200, Gorai.010G252600, Gorai.009G225600, Gorai.002G191100, Gorai.007G008200, Gorai.008G127100, Gorai.001G037700, Gorai.003G083900, Gorai.005G055800, Gorai.010G091100, Gorai.008G111300, Gorai.008G280700, Gorai.009G384800, Gorai.004G223200, Gorai.011G199000, Gorai.011G050200, Gorai.004G009600, Gorai.010G110100, Gorai.007G026800, Gorai.012G123300, Gorai.006G115700, Gorai.001G137600, Gorai.007G089300,
Gorai.009G153600, Gorai.013G006300, Gorai.012G170100, Gorai.004G196200, Gorai.002G186500, Gorai.009G100100, Gorai.005G243300, Gorai.010G180000, Gorai.006G097300, Gorai.007G280100, Gorai.011G146900, Gorai.005G199000, Gorai.012G066800, Gorai.007G031100, Gorai.009G343400, Gorai.011G248200, Gorai.009G435800, Gorai.008G261400, Gorai.009G300700, Gorai.004G232700, Gorai.001G014200, Gorai.011G254500, Gorai.013G201300, Gorai.003G016500, Gorai.007G013900,
Gorai.009G028200, Gorai.008G029400, Gorai.003G104200, Gorai.001G177800, Gorai.002G213600, Gorai.008G021500, Gorai.001G115600, Gorai.007G310500, Gorai.009G023700, Gorai.008G203900, Gorai.007G353200, Gorai.009G112600, Gorai.008G140900, Gorai.005G136600, Gorai.007G304900, Gorai.004G137400, Gorai.002G253200, Gorai.002G161100, Gorai.004G267300, Gorai.002G138600, Gorai.007G026600, Gorai.009G182000, Gorai.013G014600, Gorai.001G246300, Gorai.008G259200,
Gorai.004G020500, Gorai.002G012800, Gorai.013G083000, Gorai.007G315600, Gorai.003G041800, Gorai.004G049400, Gorai.001G141600, Gorai.012G117500, Gorai.001G221900, Gorai.001G273400, Gorai.002G234300, Gorai.005G262600, Gorai.006G182100, Gorai.006G183000, Gorai.008G108200, Gorai.011G003100, Gorai.009G148900, Gorai.006G102700, Gorai.012G171000, Gorai.011G101700, Gorai.011G057300, Gorai.004G164200, Gorai.004G045900, Gorai.010G187800, Gorai.008G199800,
Gorai.009G250300, Gorai.001G181400, Gorai.001G178700, Gorai.001G108300, Gorai.004G237800, Gorai.011G127800, Gorai.009G423100, Gorai.N011100, Gorai.002G167000, Gorai.008G260700, Gorai.013G163200, Gorai.013G161700, Gorai.007G233500, Gorai.007G326700, Gorai.001G175400, Gorai.007G005000, Gorai.009G211100, Gorai.011G013200, Gorai.007G243400, Gorai.001G152600, Gorai.007G254600, Gorai.009G212900, Gorai.008G255700, Gorai.010G160200, Gorai.007G231200,
Gorai.013G228400, Gorai.008G277800, Gorai.008G039900, Gorai.002G092200, Gorai.007G269900, Gorai.011G098500, Gorai.008G210300, Gorai.007G312200, Gorai.N009800, Gorai.012G078000, Gorai.007G310800, Gorai.011G198200, Gorai.003G125700, Gorai.002G014400, Gorai.009G452900, Gorai.002G077800, Gorai.009G421300, Gorai.013G209500, Gorai.008G151400, Gorai.011G152300, Gorai.001G165200, Gorai.012G156000, Gorai.002G254900, Gorai.009G395600, Gorai.007G339100,
Gorai.006G103100, Gorai.009G332400, Gorai.011G282200, Gorai.011G172100, Gorai.004G013800, Gorai.010G009100, Gorai.008G195000, Gorai.009G444500, Gorai.N023000, Gorai.009G055100, Gorai.001G108400, Gorai.004G236800, Gorai.013G242800, Gorai.009G169700, Gorai.012G176400, Gorai.008G163200, Gorai.009G384200, Gorai.007G149500, Gorai.008G049600, Gorai.008G236800, Gorai.005G081300, Gorai.011G013000, Gorai.011G287300, Gorai.007G021700, Gorai.001G260100,
Gorai.005G249400, Gorai.011G046400, Gorai.004G233900, Gorai.012G036100, Gorai.N007300, Gorai.012G034400, Gorai.002G237900, Gorai.003G078900, Gorai.001G146300, Gorai.010G002800, Gorai.007G231100, Gorai.013G194000, Gorai.007G311100, Gorai.013G212000, Gorai.003G117800, Gorai.012G056200, Gorai.004G193700, Gorai.009G117700, Gorai.012G120900, Gorai.005G087000, Gorai.009G172300, Gorai.008G043700, Gorai.013G261600, Gorai.004G049200, Gorai.002G076400,
Gorai.003G071800, Gorai.009G055900, Gorai.007G281700, Gorai.001G062900, Gorai.002G044700, Gorai.009G176300, Gorai.002G054000, Gorai.011G274200, Gorai.009G317500, Gorai.008G035100, Gorai.005G193700, Gorai.002G147300, Gorai.010G094500, Gorai.012G138600, Gorai.007G216600, Gorai.002G024800, Gorai.010G165900, Gorai.005G182000, Gorai.010G240100, Gorai.002G140300, Gorai.001G148700, Gorai.010G144600, Gorai.006G219300, Gorai.009G404600, Gorai.012G085400,
Gorai.011G136900, Gorai.011G135800, Gorai.002G254200, Gorai.007G013200, Gorai.008G163600, Gorai.004G156900, Gorai.011G247700, Gorai.009G195800, Gorai.008G241300, Gorai.007G337300, Gorai.011G039300, Gorai.005G054300, Gorai.001G131700, Gorai.005G022600, Gorai.004G047000, Gorai.005G027400, Gorai.011G188300, Gorai.008G034200, Gorai.012G055800, Gorai.011G052200, Gorai.005G262500, Gorai.009G097500, Gorai.008G087900, Gorai.007G279900, Gorai.012G021100,
Gorai.005G141200, Gorai.003G176000, Gorai.003G186500, Gorai.010G235700, Gorai.002G141500, Gorai.005G207800, Gorai.002G120600, Gorai.001G089700, Gorai.006G273600, Gorai.003G084400, Gorai.007G015800, Gorai.003G068100, Gorai.010G142700, Gorai.008G078800, Gorai.008G085600, Gorai.007G158000, Gorai.012G031400, Gorai.008G284100, Gorai.007G049200, Gorai.012G061700, Gorai.012G043700, Gorai.009G119700, Gorai.009G011000, Gorai.013G170700, Gorai.009G181800,
Gorai.008G273700, Gorai.004G047900, Gorai.005G013700, Gorai.013G143900, Gorai.007G149900, Gorai.009G412000, Gorai.007G147900, Gorai.004G232500, Gorai.001G041200, Gorai.006G238700, Gorai.011G082700, Gorai.008G123600, Gorai.011G148000, Gorai.001G089800, Gorai.007G119300, Gorai.002G085800, Gorai.008G158900, Gorai.N014700, Gorai.009G185000, Gorai.008G098900, Gorai.007G272800, Gorai.006G000300, Gorai.008G184600, Gorai.011G137500, Gorai.011G101600,
Gorai.005G141800, Gorai.013G200500, Gorai.007G295800, Gorai.011G227600, Gorai.006G035300, Gorai.002G020500, Gorai.005G104100, Gorai.007G095500, Gorai.010G211300, Gorai.002G185300, Gorai.001G056500, Gorai.012G037400, Gorai.004G058800, Gorai.013G256700, Gorai.004G011200, Gorai.006G142500, Gorai.004G049100, Gorai.013G224800, Gorai.001G090500, Gorai.007G358700, Gorai.002G257100, Gorai.006G171100, Gorai.004G148500, Gorai.002G163300, Gorai.006G155700,
Gorai.001G120400, Gorai.011G040200, Gorai.007G004500, Gorai.013G115600, Gorai.006G244800, Gorai.010G254000, Gorai.008G265300, Gorai.012G004800, Gorai.009G078500, Gorai.013G268800, Gorai.003G012300, Gorai.006G113700, Gorai.007G310600, Gorai.005G069500, Gorai.002G215600, Gorai.004G222400, Gorai.005G259000, Gorai.011G215500, Gorai.001G188400, Gorai.007G379300, Gorai.009G111700, Gorai.007G176500, Gorai.005G245700, Gorai.004G240900, Gorai.005G231400,
Gorai.009G011300, Gorai.008G240900, Gorai.007G144300, Gorai.009G269300, Gorai.003G046700, Gorai.002G096200, Gorai.005G129000, Gorai.008G149800, Gorai.010G212300, Gorai.008G196300, Gorai.008G151100, Gorai.009G017700, Gorai.013G038200, Gorai.013G211700, Gorai.005G066200, Gorai.012G090200, Gorai.012G114700, Gorai.012G083200, Gorai.010G092800, Gorai.009G140300, Gorai.011G023400, Gorai.004G258800, Gorai.007G103200, Gorai.005G231000, Gorai.007G310700,
Gorai.005G063800, Gorai.006G053700, Gorai.010G175000, Gorai.013G119800, Gorai.005G095500, Gorai.007G149400, Gorai.007G114500, Gorai.003G160500, Gorai.007G297900, Gorai.002G128500, Gorai.008G237400, Gorai.005G215600, Gorai.009G386700, Gorai.013G131000, Gorai.009G266800, Gorai.011G072700, Gorai.007G331800, Gorai.001G180600, Gorai.004G211200, Gorai.004G149000, Gorai.013G158800, Gorai.002G253300, Gorai.007G287900, Gorai.013G213100, Gorai.005G143800,
Gorai.007G339600, Gorai.004G045000, Gorai.005G212400, Gorai.013G127900, Gorai.010G028400, Gorai.011G112200, Gorai.004G046800, Gorai.012G079500
